Taurine biosynthesis in Caligus rogercresseyi

Class: Organosulfur biosynthesis. Proteins placed by automatic annotation (unreviewed entries).

Sub-pathway: hypotaurine from L-cysteine
Step 1 of 2: cysteine dioxygenase (EC 1.13.11.20). Genes: CDO1 (C1BQU3)
  L-cysteine + O2 = 3-sulfino-L-alanine + H(+) [RHEA:20441]
